L-valine biosynthesis in Aeribacillus pallidus

Class: Amino-acid biosynthesis. Proteins placed by automatic annotation (unreviewed entries).

Sub-pathway: L-valine from pyruvate
Step 1 of 4: acetolactate synthase (EC 2.2.1.6). Genes: AZI98_06495 (A0A165YLA1), AZI98_06500 (A0A165YLB6)
  2 pyruvate + H(+) = (2S)-2-acetolactate + CO2 [RHEA:25249]
Step 2 of 4: ketol-acid reductoisomerase (NADP(+)) (EC 1.1.1.86); ketol-acid reductoisomerase [NAD(P)(+)] (EC 1.1.1.383). Genes: ilvC (AZI98_06505, A0A165YLC1)
  (2R)-2,3-dihydroxy-3-methylbutanoate + NADP(+) = (2S)-2-acetolactate + NADPH + H(+) [RHEA:22068]
  (2R,3R)-2,3-dihydroxy-3-methylpentanoate + NADP(+) = (S)-2-ethyl-2-hydroxy-3-oxobutanoate + NADPH + H(+) [RHEA:13493]
Step 3 of 4: dihydroxy-acid dehydratase (EC 4.2.1.9). Genes: ilvD (AZI98_17820, A0A165WBN1)
  (2R)-2,3-dihydroxy-3-methylbutanoate = 3-methyl-2-oxobutanoate + H2O [RHEA:24809]
  (2R,3R)-2,3-dihydroxy-3-methylpentanoate = (S)-3-methyl-2-oxopentanoate + H2O [RHEA:27694]
Step 4 of 4: branched-chain-amino-acid transaminase (EC 2.6.1.42). Genes: AZI98_10345 (A0A165XJU7)
  L-isoleucine + 2-oxoglutarate = (S)-3-methyl-2-oxopentanoate + L-glutamate [RHEA:24801]
  L-valine + 2-oxoglutarate = 3-methyl-2-oxobutanoate + L-glutamate [RHEA:24813]
  L-leucine + 2-oxoglutarate = 4-methyl-2-oxopentanoate + L-glutamate [RHEA:18321]
